Organism: Physcomitrium patens
Source: MapMan bin assignment (PLAZA 5.0)

Carotenoid isomerase (1):
LOC112277991

Carotenoid cleavage dioxygenase (1):
LOC112283396

Carotenoid cleavage dioxygenase (1):
LOC112283943

MapMan bin: Phytohormone action > strigolactone > biosynthesis
Identifier: 11.9.1
Parent bin: Phytohormone action > strigolactone
Child terms with annotated genes: Phytohormone action > strigolactone > biosynthesis > carotenoid isomerase (DWARF27) (1); Phytohormone action > strigolactone > biosynthesis > carotenoid cleavage dioxygenase (CCD7) (1); Phytohormone action > strigolactone > biosynthesis > carotenoid cleavage dioxygenase (CCD8) (1)
